L-arginine degradation via ADI pathway in Eubacterium ramulus

Class: Amino-acid degradation. Proteins placed by automatic annotation (unreviewed entries).

Sub-pathway: carbamoyl phosphate from L-arginine
Step 1 of 2: arginine deiminase (EC 3.5.3.6). Genes: arcA (LG34_12750, A0A2V1JP76)
  L-arginine + H2O = L-citrulline + NH4(+) [RHEA:19597]
